Sulfoquinovose metabolism - Caballeronia sp. SBC2
KEGG pathway caba00566
Organism: Caballeronia sp. SBC2 (Prokaryotes > Bacteria > Betaproteobacteria > Caballeronia)
Genes are placed on KEGG's reference pathway by orthology. The organism may not use every step.

Reactions
  Links (S)-3-Sulfolactate and 3-Sulfopyruvate. (S)-3-Sulfolactate + NAD+ <=> 3-Sulfopyruvate + NADH + H+ (R05693, EC 1.1.1.310). Catalysed by (S)-sulfolactate dehydrogenase: slcC (SBC2_17580).
  (2R)-3-Sulfolactate <=> 3-Sulfopyruvate. (2R)-3-Sulfolactate + NAD+ <=> 3-Sulfopyruvate + NADH + H+ (R07136, EC 1.1.1.37). Catalysed by malate dehydrogenase: mdh (SBC2_55680).
  Links (2R)-3-Sulfolactate and 3-Sulfopyruvate. (2R)-3-Sulfolactate + NADP+ <=> 3-Sulfopyruvate + NADPH + H+ (R07137, EC 1.1.1.338). Catalysed by (2R)-3-sulfolactate dehydrogenase (NADP+): comC (SBC2_17590).
  Links (2R)-3-Sulfolactate and Pyruvate. (2R)-3-Sulfolactate <=> Pyruvate + HSO3- (R07633, EC 4.4.1.24). Catalysed by (2R)-sulfolactate sulfo-lyase subunit alpha: SBC2_17550; (2R)-sulfolactate sulfo-lyase subunit beta: suyB_1 (SBC2_17560).
